Tyrosine, Tryptophan, and Phenylalanine Metabolism in Gloeobacter violaceus PCC 7421
Subsystem of EMBL GEMs Gloeobacter violaceus PCC 7421, a genome-scale metabolic model of Gloeobacter violaceus PCC 7421. It holds 20 reactions and 26 genes.
The model file names no subsystems; reactions are grouped by the subsystem or pathway that their identifiers have in BiGG, VMH, KEGG or MetaCyc, so a group may be only a fragment of its pathway.

reaction | equation | compartment | EC | gene rule | PMID
3-deoxy-D-arabino-heptulosonate 7-phosphate synthetase | D-Erythrose 4-phosphate + H2O + Phosphoenolpyruvate → 2-Dehydro-3-deoxy-D-arabino-heptonate 7-phosphate + Phosphate | cytosol | 2.5.1.54 | NP_923139.1 or NP_923680.1 or NP_924687.1 | -
3-dehydroquinate synthase | 2-Dehydro-3-deoxy-D-arabino-heptonate 7-phosphate → 3-Dehydroquinate + Phosphate | cytosol | 4.2.3.4 | NP_925459.1 | -
3-dehydroquinate dehydratase, irreversible | 3-Dehydroquinate → 3-Dehydroshikimate + H2O | cytosol | 4.2.1.10 | NP_925388.1 | -
Shikimate dehydrogenase | 3-Dehydroshikimate + H+ + NADPH ⇌ NADP+ + Shikimate | cytosol | 1.1.1.282 | NP_926224.1 | -
Shikimate kinase | ATP + Shikimate → ADP + H+ + Shikimate 5-phosphate | cytosol | 2.7.1.71 | NP_925656.1 | -
3-phosphoshikimate 1-carboxyvinyltransferase | Phosphoenolpyruvate + Shikimate 5-phosphate ⇌ 5-O-(1-Carboxyvinyl)-3-phosphoshikimate + Phosphate | cytosol | 2.5.1.19 | NP_923984.1 | -
Chorismate synthase | 5-O-(1-Carboxyvinyl)-3-phosphoshikimate → Chorismate + Phosphate | cytosol | 4.2.3.5 | NP_926339.1 | -
Anthranilate synthase | Chorismate + L-Glutamine → Anthranilate + L-Glutamate + H+ + Pyruvate | cytosol | 4.1.3.27 | NP_923829.1 and NP_924663.1 | -
Anthranilate phosphoribosyltransferase | Anthranilate + 5-Phospho-alpha-D-ribose 1-diphosphate → Diphosphate + N-(5-Phospho-D-ribosyl)anthranilate | cytosol | 2.4.2.18 | NP_924505.1 or NP_925741.1 | -
Phosphoribosylanthranilate isomerase (irreversible) | N-(5-Phospho-D-ribosyl)anthranilate → 1-(2-Carboxyphenylamino)-1-deoxy-D-ribulose 5-phosphate | cytosol | 5.3.1.24 | NP_923700.1 | -
Indole-3-glycerol-phosphate synthase | 1-(2-Carboxyphenylamino)-1-deoxy-D-ribulose 5-phosphate + H+ → C'-(3-Indolyl)-glycerol 3-phosphate + CO2 + H2O | cytosol | 4.1.1.48 | NP_925502.1 | -
Tryptophan synthase (indoleglycerol phosphate) | C'-(3-Indolyl)-glycerol 3-phosphate + L-Serine → Glyceraldehyde 3-phosphate + H2O + L-Tryptophan | cytosol | 4.2.1.20 | NP_925558.1 and NP_925704.1 | -
Tryptophanase (L-tryptophan) | H2O + L-Tryptophan ⇌ Indole + Ammonium + Pyruvate | cytosol | 4.1.99.1 | - | -
Phenylalanine transaminase | 2-Oxoglutarate + L-Phenylalanine ⇌ L-Glutamate + Phenylpyruvate | cytosol | 2.6.1.9 | NP_924171.1 or NP_925421.1 or NP_925546.1 or NP_926062.1 or NP_927054.1 | -
Tyrosine transaminase | 2-Oxoglutarate + L-Tyrosine ⇌ 3-(4-Hydroxyphenyl)pyruvate + L-Glutamate | cytosol | 2.6.1.1, 2.6.1.5, 2.6.1.57 | NP_925421.1 or NP_925546.1 or NP_926062.1 or NP_927054.1 | -
Indolepyruvate ferredoxin oxidoreductase (phenylpyvurate) | CoA + Phenylpyruvate + Ferredoxin (oxidized form 4:2) ⇌ CO2 + H+ + Phenylacetyl-CoA + Ferredoxin (reduced form 4:2) | cytosol | - | - | -
Chorismate mutase | Chorismate → Prephenate | cytosol | 5.4.99.5 | NP_923139.1 or NP_925651.1 | -
Prephenate dehydrogenase | NAD+ + Prephenate → 3-(4-Hydroxyphenyl)pyruvate + CO2 + NADH | cytosol | 1.3.1.12 | NP_923352.1 | -
Prephenate dehydratase | H+ + Prephenate → CO2 + H2O + Phenylpyruvate | cytosol | 4.2.1.91 | NP_923470.1 | -
Indole 3 pyruvate decarboxylase | H+ + Indolepyruvate ⇌ CO2 + Indole 3 acetaldehyde | cytosol | 4.1.1.74 | NP_925003.1 | -